Clusters of the STRING functional association network
Organism: Cynara cardunculus var. scolymus

Mixed, incl. Protein of unknown function DUF2045, and Protein EMSY-LIKE, plant: Ccrd_002473, Ccrd_016790, Ccrd_018981, Ccrd_011721, Ccrd_009514
Mixed, incl. MATH/TRAF domain, and Zinc finger, Dof-type: Ccrd_024848, Ccrd_006675, Ccrd_017052, Ccrd_012607, Ccrd_012516, Ccrd_015568, Ccrd_003633
Pentose and glucuronate interconversions: Ccrd_003403, Ccrd_002844, Ccrd_001791, Ccrd_022798, Ccrd_004729, Ccrd_021311
ACT domain-containing protein ACR1-12, and Phosphoglycerate mutase family: Ccrd_008120, Ccrd_006520, Ccrd_014206, Ccrd_010717, Ccrd_007591
Mixed, incl. MADS MEF2-like, and Telomere repeat-binding protein, plant: Ccrd_002081, Ccrd_019401, Ccrd_019107, Ccrd_018077, Ccrd_017403, Ccrd_015355, Ccrd_015202, Ccrd_013644, Ccrd_012629, Ccrd_012541, Ccrd_012114, Ccrd_011875, Ccrd_010282, Ccrd_019705, Ccrd_016682, Ccrd_015876
Mixed, incl. Telomere repeat-binding protein, plant, and Alfin: Ccrd_002081, Ccrd_018077, Ccrd_017403, Ccrd_015355, Ccrd_015202, Ccrd_013644, Ccrd_012114, Ccrd_010282, Ccrd_019705, Ccrd_016682
Mixed, incl. Telomere repeat-binding protein, plant, and POX domain: Ccrd_002081, Ccrd_018077, Ccrd_012114, Ccrd_019705, Ccrd_016682
Mixed, incl. Protein localization to chloroplast, and CCB3/YggT: Ccrd_024874, Ccrd_007179, Ccrd_006981, Ccrd_004874, Ccrd_004640, Ccrd_003464, Ccrd_003107, Ccrd_001899, Ccrd_001158, Ccrd_019415, Ccrd_018087, Ccrd_017547, Ccrd_016880, Ccrd_012876, Ccrd_011201, Ccrd_011138, Ccrd_026121, Ccrd_002528, Ccrd_002145, Ccrd_023546, Ccrd_021376, Ccrd_019819, Ccrd_016911, Ccrd_015001, Ccrd_003536, Ccrd_002527, Ccrd_017341, Ccrd_017195
Mixed, incl. GTPase GIMA/IAN/Toc, and Protein import into chloroplast stroma: Ccrd_007179, Ccrd_006981, Ccrd_004640, Ccrd_003464, Ccrd_003107, Ccrd_001899, Ccrd_001158, Ccrd_018087, Ccrd_017547, Ccrd_012876, Ccrd_002528, Ccrd_023546, Ccrd_021376, Ccrd_016911, Ccrd_015001, Ccrd_003536, Ccrd_002527, Ccrd_017341, Ccrd_017195
GTPase GIMA/IAN/Toc, and Protein import into chloroplast stroma: Ccrd_004640, Ccrd_003464, Ccrd_003107, Ccrd_001899, Ccrd_001158, Ccrd_018087, Ccrd_017547, Ccrd_023546, Ccrd_021376, Ccrd_017341, Ccrd_017195
Mixed, incl. GTPase GIMA/IAN/Toc, and Nucleoid organization: Ccrd_003464, Ccrd_003107, Ccrd_018087, Ccrd_017547, Ccrd_021376, Ccrd_017195
YGGT family, and Alanine racemase, N-terminal: Ccrd_024874, Ccrd_011201, Ccrd_011138, Ccrd_026121, Ccrd_002145
WRKY transcription factor, plant, and Expansin, cellulose-binding-like domain: Ccrd_025964, Ccrd_025240, Ccrd_025073, Ccrd_025203, Ccrd_008554, Ccrd_008008, Ccrd_007807, Ccrd_006338, Ccrd_006337, Ccrd_006339, Ccrd_005283, Ccrd_004878, Ccrd_004282, Ccrd_003038, Ccrd_002974, Ccrd_002743, Ccrd_000178, Ccrd_000027, Ccrd_019938, Ccrd_019648, Ccrd_019687, Ccrd_016185, Ccrd_015891, Ccrd_015566, Ccrd_014962, Ccrd_014404, Ccrd_014135, Ccrd_013889, Ccrd_012983, Ccrd_012689, Ccrd_012240, Ccrd_011556, Ccrd_011483, Ccrd_010620, Ccrd_001491, Ccrd_001788, Ccrd_000170, Ccrd_023469, Ccrd_022546, Ccrd_020213, Ccrd_019937, Ccrd_019140, Ccrd_019152, Ccrd_017125, Ccrd_009754, Ccrd_007056, Ccrd_004786, Ccrd_002370, Ccrd_002219, Ccrd_020355, Ccrd_019941, Ccrd_019939, Ccrd_017062, Ccrd_016380, Ccrd_011320, Ccrd_011289
WRKY transcription factor, plant, and Expansin, cellulose-binding-like domain: Ccrd_025964, Ccrd_025240, Ccrd_025073, Ccrd_025203, Ccrd_008554, Ccrd_008008, Ccrd_006338, Ccrd_006337, Ccrd_006339, Ccrd_005283, Ccrd_004878, Ccrd_004282, Ccrd_003038, Ccrd_002974, Ccrd_000178, Ccrd_000027, Ccrd_019938, Ccrd_019648, Ccrd_019687, Ccrd_016185, Ccrd_015891, Ccrd_015566, Ccrd_014962, Ccrd_014404, Ccrd_014135, Ccrd_013889, Ccrd_012689, Ccrd_012240, Ccrd_011556, Ccrd_011483, Ccrd_010620, Ccrd_001491, Ccrd_001788, Ccrd_000170, Ccrd_023469, Ccrd_020213, Ccrd_019937, Ccrd_019140, Ccrd_019152, Ccrd_017125, Ccrd_009754, Ccrd_007056, Ccrd_002370, Ccrd_002219, Ccrd_020355, Ccrd_019941, Ccrd_019939, Ccrd_017062, Ccrd_016380, Ccrd_011289
DNA binding domain, and Domain in transcription factors and synapse-associated proteins: Ccrd_025964, Ccrd_025073, Ccrd_025203, Ccrd_008554, Ccrd_008008, Ccrd_006338, Ccrd_006337, Ccrd_006339, Ccrd_005283, Ccrd_004878, Ccrd_004282, Ccrd_003038, Ccrd_002974, Ccrd_000178, Ccrd_019648, Ccrd_019687, Ccrd_016185, Ccrd_015891, Ccrd_015566, Ccrd_014962, Ccrd_014404, Ccrd_013889, Ccrd_012689, Ccrd_012240, Ccrd_011556, Ccrd_011483, Ccrd_001491, Ccrd_001788, Ccrd_000170, Ccrd_023469, Ccrd_020213, Ccrd_019152, Ccrd_009754, Ccrd_002370, Ccrd_002219, Ccrd_020355, Ccrd_019941, Ccrd_017062, Ccrd_016380, Ccrd_011289
DNA binding domain, and Expansin: Ccrd_025964, Ccrd_025073, Ccrd_025203, Ccrd_008554, Ccrd_008008, Ccrd_006338, Ccrd_006337, Ccrd_006339, Ccrd_005283, Ccrd_003038, Ccrd_002974, Ccrd_000178, Ccrd_019648, Ccrd_016185, Ccrd_015891, Ccrd_014962, Ccrd_014404, Ccrd_013889, Ccrd_011556, Ccrd_011483, Ccrd_001491, Ccrd_001788, Ccrd_000170, Ccrd_023469, Ccrd_020213, Ccrd_019152, Ccrd_009754, Ccrd_002370, Ccrd_002219, Ccrd_020355, Ccrd_019941, Ccrd_017062, Ccrd_016380, Ccrd_011289
DNA binding domain: Ccrd_025964, Ccrd_025073, Ccrd_025203, Ccrd_008554, Ccrd_008008, Ccrd_006338, Ccrd_006337, Ccrd_006339, Ccrd_005283, Ccrd_003038, Ccrd_002974, Ccrd_016185, Ccrd_015891, Ccrd_014404, Ccrd_013889, Ccrd_011556, Ccrd_001491, Ccrd_001788, Ccrd_023469, Ccrd_020213, Ccrd_009754, Ccrd_002370, Ccrd_002219, Ccrd_020355, Ccrd_019941, Ccrd_017062, Ccrd_016380, Ccrd_011289
DNA binding domain: Ccrd_025964, Ccrd_025073, Ccrd_025203, Ccrd_008554, Ccrd_008008, Ccrd_006338, Ccrd_006337, Ccrd_006339, Ccrd_005283, Ccrd_002974, Ccrd_014404, Ccrd_011556, Ccrd_001491, Ccrd_001788, Ccrd_023469, Ccrd_020213, Ccrd_002370, Ccrd_020355, Ccrd_016380, Ccrd_011289
DNA binding domain: Ccrd_025964, Ccrd_025203, Ccrd_008554, Ccrd_008008, Ccrd_006338, Ccrd_006337, Ccrd_006339, Ccrd_002974, Ccrd_014404, Ccrd_011556, Ccrd_001491, Ccrd_001788, Ccrd_023469, Ccrd_020213
Response to chitin, and DNA binding domain: Ccrd_025964, Ccrd_025203, Ccrd_008554, Ccrd_006337, Ccrd_001491
Response to chitin, and DNA binding domain: Ccrd_008008, Ccrd_006338, Ccrd_006339, Ccrd_014404, Ccrd_011556, Ccrd_020213
Mixed, incl. Domain in transcription factors and synapse-associated proteins, and Response to chitin: Ccrd_025073, Ccrd_005283, Ccrd_002370, Ccrd_020355, Ccrd_016380, Ccrd_011289
Mixed, incl. Cellular heat acclimation, and Major pollen allergen Lol pI: Ccrd_003038, Ccrd_015891, Ccrd_009754, Ccrd_002219, Ccrd_019941, Ccrd_017062
Domain in transcription factors and synapse-associated proteins, and DNA binding domain: Ccrd_004878, Ccrd_004282, Ccrd_019687, Ccrd_015566, Ccrd_012689, Ccrd_012240
Mixed, incl. Potential DNA-binding domain, and WRKY DNA -binding domain: Ccrd_025240, Ccrd_019938, Ccrd_014135, Ccrd_019937, Ccrd_019140, Ccrd_019939
Mixed, incl. Heat shock factor, and Salicylic acid mediated signaling pathway: Ccrd_007807, Ccrd_002743, Ccrd_012983, Ccrd_022546, Ccrd_004786, Ccrd_011320
Mixed, incl. VQ motif, and Cellular heat acclimation: Ccrd_024031, Ccrd_008362, Ccrd_008385, Ccrd_003825, Ccrd_001064, Ccrd_000523, Ccrd_023735, Ccrd_022980, Ccrd_017949, Ccrd_017076, Ccrd_016303, Ccrd_014439, Ccrd_013480, Ccrd_011882, Ccrd_011034, Ccrd_010315, Ccrd_022047, Ccrd_021268, Ccrd_020668, Ccrd_020198, Ccrd_018605, Ccrd_010384, Ccrd_003232
Mixed, incl. VQ motif-containing protein 8/17/18/20/21/25, and Cellular heat acclimation: Ccrd_008385, Ccrd_003825, Ccrd_022980, Ccrd_017949, Ccrd_014439, Ccrd_021268, Ccrd_020668, Ccrd_010384
VQ motif: Ccrd_008362, Ccrd_001064, Ccrd_000523, Ccrd_023735, Ccrd_017076, Ccrd_016303, Ccrd_011034, Ccrd_010315, Ccrd_022047, Ccrd_003232
VQ motif: Ccrd_008362, Ccrd_000523, Ccrd_016303, Ccrd_011034, Ccrd_022047
Mixed, incl. Viral genome replication, and Reversibly glycosylated polypeptide: Ccrd_024037, Ccrd_026853, Ccrd_024851, Ccrd_007379, Ccrd_006687, Ccrd_006078, Ccrd_006060, Ccrd_005708, Ccrd_005639, Ccrd_004928, Ccrd_003097, Ccrd_003060, Ccrd_002307, Ccrd_002062, Ccrd_001570, Ccrd_001047, Ccrd_001002, Ccrd_000345, Ccrd_023656, Ccrd_022690, Ccrd_021236, Ccrd_020738, Ccrd_020099, Ccrd_019515, Ccrd_017347, Ccrd_017281, Ccrd_016595, Ccrd_015486, Ccrd_013769, Ccrd_013589, Ccrd_013417, Ccrd_013325, Ccrd_012561, Ccrd_011654, Ccrd_009909, Ccrd_025915, Ccrd_025146, Ccrd_024922, Ccrd_026472, Ccrd_008281, Ccrd_007419, Ccrd_005079, Ccrd_004527, Ccrd_004894, Ccrd_005332, Ccrd_003616, Ccrd_004526, Ccrd_000495, Ccrd_022535, Ccrd_020402, Ccrd_014862, Ccrd_014271, Ccrd_024350, Ccrd_000028, Ccrd_022920, Ccrd_015611, Ccrd_012793
Mixed, incl. Reversibly glycosylated polypeptide, and Squamosa promoter-binding-like protein: Ccrd_024037, Ccrd_026853, Ccrd_024851, Ccrd_007379, Ccrd_006687, Ccrd_006060, Ccrd_005708, Ccrd_005639, Ccrd_004928, Ccrd_003097, Ccrd_002307, Ccrd_002062, Ccrd_001570, Ccrd_001047, Ccrd_000345, Ccrd_023656, Ccrd_022690, Ccrd_021236, Ccrd_020738, Ccrd_020099, Ccrd_019515, Ccrd_017347, Ccrd_017281, Ccrd_016595, Ccrd_015486, Ccrd_013769, Ccrd_013589, Ccrd_013417, Ccrd_013325, Ccrd_012561, Ccrd_009909, Ccrd_025915, Ccrd_026472, Ccrd_007419, Ccrd_005079, Ccrd_004527, Ccrd_004894, Ccrd_005332, Ccrd_004526, Ccrd_000495, Ccrd_022535, Ccrd_020402, Ccrd_014862, Ccrd_014271, Ccrd_024350, Ccrd_000028, Ccrd_022920, Ccrd_015611, Ccrd_012793
Mixed, incl. Squamosa promoter-binding-like protein, and Alba: Ccrd_024037, Ccrd_026853, Ccrd_024851, Ccrd_007379, Ccrd_006687, Ccrd_004928, Ccrd_003097, Ccrd_002307, Ccrd_002062, Ccrd_001047, Ccrd_020738, Ccrd_019515, Ccrd_017347, Ccrd_013589, Ccrd_013325, Ccrd_009909, Ccrd_026472, Ccrd_007419, Ccrd_005079, Ccrd_004894, Ccrd_000495, Ccrd_022535, Ccrd_020402, Ccrd_014271, Ccrd_024350, Ccrd_000028, Ccrd_022920, Ccrd_015611
Mixed, incl. Squamosa promoter-binding-like protein, and CUE domain: Ccrd_024037, Ccrd_026853, Ccrd_024851, Ccrd_006687, Ccrd_004928, Ccrd_003097, Ccrd_002307, Ccrd_002062, Ccrd_001047, Ccrd_020738, Ccrd_019515, Ccrd_017347, Ccrd_013589, Ccrd_013325, Ccrd_026472, Ccrd_005079, Ccrd_004894, Ccrd_000495, Ccrd_020402, Ccrd_024350, Ccrd_000028, Ccrd_022920, Ccrd_015611
Mixed, incl. Squamosa promoter-binding-like protein, and CUE domain: Ccrd_024037, Ccrd_024851, Ccrd_006687, Ccrd_002062, Ccrd_001047, Ccrd_020738, Ccrd_019515, Ccrd_017347, Ccrd_013589, Ccrd_013325, Ccrd_026472, Ccrd_005079, Ccrd_004894, Ccrd_000495, Ccrd_020402, Ccrd_024350, Ccrd_022920, Ccrd_015611
Mixed, incl. Squamosa promoter-binding protein, and V-type ATPase subunit E: Ccrd_024037, Ccrd_024851, Ccrd_006687, Ccrd_001047, Ccrd_020738, Ccrd_004894, Ccrd_024350, Ccrd_022920
Arabinose metabolic process, and Parallel beta-helix repeat: Ccrd_021313, Ccrd_010299, Ccrd_023002, Ccrd_022159, Ccrd_015186, Ccrd_010957
Mixed, incl. Regulation of vegetative phase change, and CUE domain: Ccrd_002062, Ccrd_019515, Ccrd_013589, Ccrd_026472, Ccrd_000495, Ccrd_015611
Mixed, incl. Reversibly glycosylated polypeptide, and THH1/TOM1/TOM3 domain: Ccrd_006060, Ccrd_005708, Ccrd_001570, Ccrd_000345, Ccrd_023656, Ccrd_022690, Ccrd_021236, Ccrd_020099, Ccrd_017281, Ccrd_016595, Ccrd_015486, Ccrd_013417, Ccrd_012561, Ccrd_025915, Ccrd_004527, Ccrd_005332, Ccrd_004526, Ccrd_014862, Ccrd_012793
Mixed, incl. UDP-arabinopyranose mutase activity, and THH1/TOM1/TOM3 domain: Ccrd_006060, Ccrd_001570, Ccrd_023656, Ccrd_016595, Ccrd_015486, Ccrd_013417, Ccrd_012561, Ccrd_025915, Ccrd_004527, Ccrd_005332, Ccrd_004526, Ccrd_014862, Ccrd_012793
